Organism: Cucumis sativus
Source: MapMan bin assignment (MapMan store resource 536)

Genes assigned to this bin (1):
- csav3_5g001770

MapMan bin: Protein homeostasis > ubiquitin-proteasome system > membrane-associated protein degradation > lipid droplet-associated protein degradation (LDAD) > substrate-to-CDC48 bridging factor (PUX10)
Identifier: 19.2.4.4.1
Parent bin: Protein homeostasis > ubiquitin-proteasome system > membrane-associated protein degradation > lipid droplet-associated protein degradation (LDAD)
